One subsystem of AGORA2 Clostridioides difficile ERR2221225, a genome-scale metabolic model of Clostridioides difficile ERR2221225, version 2.01: 12 reactions and 16 genes.

1. 1,4-beta-D-Glucan glucohydrolase, EC 3.2.1.21
   cellobiose + H2O -> 2 D-glucose  (cytosol)
   Genes: ERR2221225.contigs.RAST.CDS.3124 or ERR2221225.contigs.RAST.CDS.734 or ERR2221225.contigs.RAST.CDS.1479 or ERR2221225.contigs.RAST.CDS.458

2. beta-glucosidase (methyl-alpha-D-glucoside), EC 3.2.1.21
   H2O + alpha-Methyl-D-glucoside <-> D-glucose + methanol  (cytosol)
   Genes: ERR2221225.contigs.RAST.CDS.3124 or ERR2221225.contigs.RAST.CDS.458 or ERR2221225.contigs.RAST.CDS.734 or ERR2221225.contigs.RAST.CDS.1479

3. beta-glucosidase, EC 3.2.1.21
   H2O + beta-Methylglucoside <-> D-glucose + methanol  (cytosol)
   Genes: ERR2221225.contigs.RAST.CDS.734 or ERR2221225.contigs.RAST.CDS.1479 or ERR2221225.contigs.RAST.CDS.458 or ERR2221225.contigs.RAST.CDS.3124

4. Maltose phosphorylase, EC 2.4.1.8
   Maltose + phosphate <-> beta D-Glucose 1-phosphate + D-glucose  (cytosol)
   Genes: (ERR2221225.contigs.RAST.CDS.3465 or ERR2221225.contigs.RAST.CDS.453) and (ERR2221225.contigs.RAST.CDS.453 or ERR2221225.contigs.RAST.CDS.3465)

5. alpha,alpha-Trehalose:orthophosphate beta-D-glucosyltransferase, EC 2.4.1.64
   phosphate + Trehalose <-> beta D-Glucose 1-phosphate + D-glucose  (cytosol)
   Genes: (ERR2221225.contigs.RAST.CDS.453 or ERR2221225.contigs.RAST.CDS.3465) and (ERR2221225.contigs.RAST.CDS.3465 or ERR2221225.contigs.RAST.CDS.453)

6. beta-fructofuranosidase, EC 3.2.1.26
   H2O + Sucrose 6-phosphate -> D-Fructose + D-Glucose 6-phosphate  (cytosol)
   Genes: ERR2221225.contigs.RAST.CDS.2545

7. glycogen synthase (ADPGlc), EC 2.4.1.21
   ADP alpha-D-glucoside(2-) -> ADP + Glycogen + H+  (cytosol)
   Genes: ERR2221225.contigs.RAST.CDS.823

8. glycogen phosphorylase
   Glycogen + phosphate -> D-Glucose 1-phosphate  (cytosol)
   Genes: ERR2221225.contigs.RAST.CDS.824

9. Alpha-Glucosidase, EC 3.2.1.20
   H2O + Maltose -> 2 D-glucose  (cytosol)
   Genes: ERR2221225.contigs.RAST.CDS.3084

10. maltose-6-phosphate hydrolase, EC 3.2.1.122
   H2O + Maltose 6-phosphate -> D-Glucose 6-phosphate + D-glucose  (cytosol)
   Genes: ERR2221225.contigs.RAST.CDS.3073 or ERR2221225.contigs.RAST.CDS.1434 or ERR2221225.contigs.RAST.CDS.1939

11. maltose O-acetyltransferase, EC 2.3.1.79
   Acetyl-CoA + Maltose <-> Acetyl-maltose + CoA  (cytosol)
   Genes: ERR2221225.contigs.RAST.CDS.1579 or ERR2221225.contigs.RAST.CDS.1426

12. trehalose-6-phosphate hydrolase, EC 3.2.1.93
   H2O + alpha,alpha-Trehalose 6-phosphate -> D-Glucose 6-phosphate + D-glucose  (cytosol)
   Genes: ERR2221225.contigs.RAST.CDS.3111

Genes: ERR2221225.contigs.RAST.CDS.3124, ERR2221225.contigs.RAST.CDS.734, ERR2221225.contigs.RAST.CDS.1479, ERR2221225.contigs.RAST.CDS.458, ERR2221225.contigs.RAST.CDS.2545, ERR2221225.contigs.RAST.CDS.824, ERR2221225.contigs.RAST.CDS.823, ERR2221225.contigs.RAST.CDS.3084, ERR2221225.contigs.RAST.CDS.3073, ERR2221225.contigs.RAST.CDS.1434, ERR2221225.contigs.RAST.CDS.1939, ERR2221225.contigs.RAST.CDS.1579, ERR2221225.contigs.RAST.CDS.1426, ERR2221225.contigs.RAST.CDS.3465, ERR2221225.contigs.RAST.CDS.453, ERR2221225.contigs.RAST.CDS.3111

Subsystem: Starch and sucrose metabolism